A KEGG organism pathway
Organism: Daphnia pulex (common water flea) (Eukaryotes > Animals > other Arthropods > Crustaceans)
The steps and any description are KEGG's general ones. This genome's genes are matched to them by orthology.

[Reaction sequence 1 (genes listed for only part of it)]
1) D-Glucose 1-phosphate => UDP-glucose. UTP + D-Glucose 1-phosphate <=> Diphosphate + UDP-glucose (R00289, EC 2.7.7.9). Catalysed by UTP--glucose-1-phosphate uridylyltransferase: DAPPUDRAFT_218498.
2) UDP-glucose => Amylose. UDP-glucose + Amylose <=> UDP + Amylose (R00292, EC 2.4.1.11). Catalysed by glycogen synthase: GYS (DAPPUDRAFT_307387); glycogenin: DAPPUDRAFT_213367.
3) From the substrate of step 1: D-Glucose 1-phosphate => ADP-glucose. Reaction R00948. No gene is listed for this step.
4) ADP-glucose => Amylose. Reaction R02421. No gene is listed for this step.
5) Amylose <=> Starch (R02110, EC 2.4.1.18). Catalysed by 1,4-alpha-glucan branching enzyme: DAPPUDRAFT_302911.

[Reaction sequence 2]
1) Starch => D-Glucose 1-phosphate. Starch + Orthophosphate <=> Amylose + D-Glucose 1-phosphate (R02111, EC 2.4.1.1). Catalysed by glycogen phosphorylase: DAPPUDRAFT_308519.
2) D-Glucose 1-phosphate <=> D-Glucose 6-phosphate (R08639, EC 5.4.2.2). Catalysed by phosphoglucomutase: DAPPUDRAFT_302108.

[Further reactions]
  D-Glucose => D-Glucose 6-phosphate. ATP + D-Glucose <=> ADP + D-Glucose 6-phosphate (R00299, EC 2.7.1.1). Catalysed by hexokinase: DAPPUDRAFT_300056, DAPPUDRAFT_307951.
  D-Glucose 6-phosphate => D-Glucose. D-Glucose 6-phosphate + H2O <=> D-Glucose + Orthophosphate (R00303, EC 3.1.3.9). Catalysed by glucose-6-phosphatase: DAPPUDRAFT_210419, DAPPUDRAFT_223641, DAPPUDRAFT_316364.
  alpha,alpha-Trehalose => D-Glucose. alpha,alpha-Trehalose + H2O <=> 2 D-Glucose (R00010, EC 3.2.1.28). Catalysed by alpha,alpha-trehalase: DAPPUDRAFT_303585, DAPPUDRAFT_308726, DAPPUDRAFT_314347.
  D-Glucose 6-phosphate <=> D-Fructose 6-phosphate (R00771, EC 5.3.1.9). Catalysed by glucose-6-phosphate isomerase: DAPPUDRAFT_302344.
  UDP-glucose + D-Glucose 6-phosphate => alpha,alpha'-Trehalose 6-phosphate. UDP-glucose + alpha-D-Glucose 6-phosphate <=> UDP + alpha,alpha'-Trehalose 6-phosphate (R02737, EC 2.4.1.15). Catalysed by trehalose 6-phosphate synthase: DAPPUDRAFT_117865; trehalose 6-phosphate synthase/phosphatase: DAPPUDRAFT_311504, DAPPUDRAFT_40113, DAPPUDRAFT_52079.
  alpha,alpha'-Trehalose 6-phosphate => alpha,alpha-Trehalose. alpha,alpha'-Trehalose 6-phosphate + H2O <=> alpha,alpha-Trehalose + Orthophosphate (R02778, EC 3.1.3.12). Catalysed by trehalose 6-phosphate synthase/phosphatase: DAPPUDRAFT_311504, DAPPUDRAFT_40113, DAPPUDRAFT_52079.
  Cellulose => Cellobiose. Cellulose + H2O <=> Cellulose + Cellobiose (R02886, EC 3.2.1.91). Catalysed by cellulose 1,4-beta-cellobiosidase: DAPPUDRAFT_116399, CEL7A (DAPPUDRAFT_347598).
  Cellulose => Cellodextrin. Cellulose + H2O <=> Cellulose + Cellodextrin (R11307, EC 3.2.1.4). Catalysed by endoglucanase: CEL9A (DAPPUDRAFT_347602), CEL9D (DAPPUDRAFT_347607), CEL9C (DAPPUDRAFT_347608), CEL9B (DAPPUDRAFT_347609).
  Cellodextrin <=> Cellobiose (R11308, EC 3.2.1.4, 3.2.1.91). Catalysed by endoglucanase: CEL9A, CEL9D, CEL9C, CEL9B; cellulose 1,4-beta-cellobiosidase: DAPPUDRAFT_116399, CEL7A.
  Starch <=> Dextrin + Maltose (R02112, EC 3.2.1.1). Catalysed by alpha-amylase: DAPPUDRAFT_199162, AMY2 (DAPPUDRAFT_249955), DAPPUDRAFT_300611, DAPPUDRAFT_300612, AMY (DAPPUDRAFT_347603), DAPPUDRAFT_64687, DAPPUDRAFT_68162.
  Maltose => D-Glucose. Maltose + H2O <=> 2 D-Glucose (R00028, EC 3.2.1.20). Catalysed by alpha-glucosidase: DAPPUDRAFT_314822; lysosomal alpha-glucosidase: DAPPUDRAFT_318471, DAPPUDRAFT_325909.
  Maltodextrin => Maltose. Maltodextrin + H2O <=> Maltose (R11262, EC 3.2.1.1). Catalysed by alpha-amylase: DAPPUDRAFT_199162, AMY2, DAPPUDRAFT_300611, DAPPUDRAFT_300612, AMY, DAPPUDRAFT_64687, DAPPUDRAFT_68162.
  UDP-glucose => D-Glucose 1-phosphate. UDP-glucose + H2O <=> UMP + D-Glucose 1-phosphate (R00287, EC 3.6.1.9). Catalysed by ectonucleotide pyrophosphatase/phosphodiesterase family member 1/3: DAPPUDRAFT_268179, DAPPUDRAFT_300064.
  Sucrose => D-Glucose + D-Fructose. Sucrose + H2O <=> D-Fructose + D-Glucose (R00801, EC 3.2.1.20). Catalysed by alpha-glucosidase: DAPPUDRAFT_314822; lysosomal alpha-glucosidase: DAPPUDRAFT_318471, DAPPUDRAFT_325909.
  D-Fructose => D-Fructose 6-phosphate. ATP + D-Fructose <=> ADP + D-Fructose 6-phosphate (R00760, EC 2.7.1.1). Catalysed by hexokinase: DAPPUDRAFT_300056, DAPPUDRAFT_307951.
  1,3-beta-D-Glucan => D-Glucose. 1,3-beta-D-Glucan + H2O <=> D-Glucose + 1,3-beta-D-Glucan (R00308, EC 3.2.1.58). Catalysed by glucan 1,3-beta-glucosidase: EXG5 (DAPPUDRAFT_347606).

[Other genes on the map]
  DAPPUDRAFT_314497: hypothetical protein [K15779; EC 5.4.2.2, 5.4.2.7]

Name of this pathway: Starch and sucrose metabolism - Daphnia pulex (common water flea)
KEGG pathway dpx00500
Class: Metabolism > Carbohydrate metabolism

[Modules complete in this genome]
  Glycogen biosynthesis, glucose-1P => glycogen/starch (M00854)
